Solute transport > carrier-mediated transport > VIT family
Trochodendron aralioides, MapMan bin assignment (PLAZA 5.0)

Identifier: 24.2.12
Parent bin: Solute transport > carrier-mediated transport
Child terms with annotated genes: Solute transport > carrier-mediated transport > VIT family > metal cation transporter (VIT) (1); Solute transport > carrier-mediated transport > VIT family > metal cation transporter (MEB) (1); Solute transport > carrier-mediated transport > VIT family > iron cation transporter (VTL) (4)

Solute transport > carrier-mediated transport > VIT family > metal cation transporter (VIT) (1):
TAR629G0971

Solute transport > carrier-mediated transport > VIT family > metal cation transporter (MEB) (1):
TAR374G0959

Solute transport > carrier-mediated transport > VIT family > iron cation transporter (VTL) (4):
TAR376G0617, TAR381G0299, TAR625G0181, TAR628G1584
